L-threonine biosynthesis in Candidatus Syntropharchaeum caldarium

Class: Amino-acid biosynthesis. Proteins placed by automatic annotation (unreviewed entries).

Sub-pathway: L-threonine from L-aspartate
Step 1 of 5: aspartate kinase (EC 2.7.2.4). Genes: SCAL_000678 (A0A1F2P9U1)
  L-aspartate + ATP = 4-phospho-L-aspartate + ADP [RHEA:23776]
Step 2 of 5: aspartate-semialdehyde dehydrogenase (EC 1.2.1.11). Genes: asd (SCAL_000608, A0A1F2P9M6)
  L-aspartate 4-semialdehyde + phosphate + NADP(+) = 4-phospho-L-aspartate + NADPH + H(+) [RHEA:24284]
Step 5 of 5: threonine synthase (EC 4.2.3.1). Genes: SCAL_001124 (A0A1F2P8S4)
  O-phospho-L-homoserine + H2O = L-threonine + phosphate [RHEA:10840]

Not placed at a step:
Other members. Genes: SCAL_000112 (A0A1F2PCR9)
